Organism: Circaetus pectoralis. Proteins placed by automatic annotation (unreviewed entries).

Other members. Genes: Bhmt (CIRPEC_R14872, A0A7L4AES5)

Pathway: L-methionine biosynthesis via de novo pathway (amino-acid biosynthesis) in Circaetus pectoralis.
